# Monobactam biosynthesis - Phenylobacterium parvum
KEGG pathway phb00261
Organism: Phenylobacterium parvum (Prokaryotes > Bacteria > Alphaproteobacteria > Phenylobacterium)
The steps and any description are KEGG's general ones. This genome's genes are matched to them by orthology.
Only part of this genome's gene assignments is listed here.
Class: Metabolism > Biosynthesis of other secondary metabolites

Reactions:
Sulfate => Adenylyl sulfate. ATP + Sulfate <=> Diphosphate + Adenylyl sulfate (R00529, EC 2.7.7.4). Catalysed by sulfate adenylyltransferase subunit 2: HYN04_09095.
